Quorum sensing - Paragemmobacter aquarius
KEGG pathway geh02024
Organism: Paragemmobacter aquarius (Prokaryotes > Bacteria > Alphaproteobacteria > Paragemmobacter)
Genes are placed on KEGG's reference pathway by orthology. The organism may not use every step.
Class: Cellular Processes > Cellular community - prokaryotes

## Genes
* HYN69_08415: RNA chaperone Hfq [K03666]
* HYN69_07365: anthranilate synthase component I [K01657; EC 4.1.3.27]
* HYN69_07355: aminodeoxychorismate/anthranilate synthase component II [K01658; EC 4.1.3.27]
* HYN69_09105: 3-deoxy-7-phosphoheptulonate synthase class II [K01626; EC 2.5.1.54]
* HYN69_02075: LuxR family transcriptional regulator [K07782]
* HYN69_12060: iron ABC transporter substrate-binding protein [K02055]
* HYN69_03485: spermidine/putrescine ABC transporter substrate-binding protein [K02055]
* HYN69_10010: ABC transporter substrate-binding protein [K02055]
* HYN69_11275: spermidine/putrescine ABC transporter substrate-binding protein [K02055]
* HYN69_02730: spermidine/putrescine ABC transporter substrate-binding protein [K02055]
* HYN69_12050: spermidine/putrescine ABC transporter permease [K02053]
* HYN69_03500: spermidine/putrescine ABC transporter permease [K02053]
* HYN69_10000: ABC transporter permease [K02053]
* HYN69_10365: ABC transporter permease [K02053]
* HYN69_12055: acriflavin resistance protein [K02054]
* HYN69_03495: spermidine/putrescine ABC transporter permease [K02054]
* HYN69_10005: ABC transporter permease [K02054]
* HYN69_10370: ABC transporter permease [K02054]
* HYN69_11270: ABC transporter permease [K02054]
* HYN69_12045: spermidine/putrescine ABC transporter ATP-binding protein [K02052]
* HYN69_03490: polyamine ABC transporter ATP-binding protein [K02052]
* HYN69_11280: spermidine/putrescine ABC transporter ATP-binding protein [K02052]
* HYN69_09125: branched-chain amino acid ABC transporter substrate-binding protein [K01999]
* HYN69_09140: branched-chain amino acid ABC transporter permease [K01997]
* HYN69_09145: branched-chain amino acid ABC transporter permease [K01998]
* HYN69_09130: ABC transporter ATP-binding protein [K01995]
* HYN69_09135: ABC transporter ATP-binding protein [K01996]
* HYN69_15920: MBL fold hydrolase [K13075; EC 3.1.1.81]
* HYN69_11880: AMP-dependent synthetase [K01897; EC 6.2.1.3]
* HYN69_00805: Fur family transcriptional regulator [K09823]
* HYN69_19960: Fur family transcriptional regulator [K09823]
* ribA (HYN69_16590): GTP cyclohydrolase II [K01497; EC 3.5.4.25]
* ribD (HYN69_03700): bifunctional diaminohydroxyphosphoribosylaminopyrimidine deaminase/5-amino-6-(5-phosphoribosylamino)uracil reductase RibD [K11752; EC 3.5.4.26, 1.1.1.193]
* HYN69_03565: peptide ABC transporter substrate-binding protein [K02035]
* HYN69_08155: ABC transporter substrate-binding protein [K02035]
* HYN69_09480: diguanylate cyclase [K02035]
* HYN69_09830: ABC transporter substrate-binding protein [K02035]
* HYN69_05690: peptide ABC transporter [K02035]
* HYN69_15615: peptide ABC transporter substrate-binding protein [K02035]
* HYN69_05245: peptide ABC transporter substrate-binding protein [K02035]
* HYN69_09485: peptide ABC transporter permease [K02033]
* HYN69_05240: glutathione ABC transporter permease GsiC [K02033]
* HYN69_09825: peptide ABC transporter permease [K02033]
* HYN69_05685: ABC transporter substrate-binding protein [K02033]
* HYN69_15610: ABC transporter permease [K02033]
* HYN69_03545: peptide ABC transporter permease [K02033]
* HYN69_03550: peptide ABC transporter permease [K02034]
* HYN69_09490: peptide ABC transporter permease [K02034]
* HYN69_05235: peptide ABC transporter permease [K02034]
* HYN69_09820: D,D-dipeptide ABC transporter permease [K02034]
* HYN69_05680: peptide ABC transporter [K02034]
* HYN69_15605: ABC transporter permease [K02034]
* HYN69_03555: peptide ABC transporter ATP-binding protein [K02031]
* HYN69_09495: ABC transporter ATP-binding protein [K02031]
* HYN69_05255: ABC transporter ATP-binding protein [K02031]
* HYN69_09815: peptide ABC transporter ATP-binding protein [K02031]
* HYN69_15600: ABC transporter [K02031]
* HYN69_05700: peptide ABC transporter ATP-binding protein [K02031]
* HYN69_05695: peptide ABC transporter ATP-binding protein [K02032]
* HYN69_02160: membrane protein insertase YidC [K03217]
* HYN69_01850: preprotein translocase subunit SecE [K03073]
* HYN69_03860: preprotein translocase subunit SecG [K03075]
* HYN69_02045: preprotein translocase subunit SecY [K03076]
* yajC (HYN69_11140): preprotein translocase subunit YajC [K03210]
* HYN69_16660: preprotein translocase subunit SecA [K03070; EC 7.4.2.8]
* HYN69_11505: signal recognition particle-docking protein FtsY [K03110]
* HYN69_17275: protein-export chaperone SecB [K03071]
* HYN69_02320: signal recognition particle protein [K03106; EC 3.6.5.4]
